A KEGG organism pathway
Organism: Trichechus manatus latirostris (Florida manatee) (Eukaryotes > Animals > Mammals > other Eutheria)
The steps and any description are KEGG's general ones. This genome's genes are matched to them by orthology.

Reaction sequence 1 (genes listed for only part of it):
1) 4-Hydroxybenzoate + all-trans-Polyprenyl diphosphate => 4-Hydroxy-3-polyprenylbenzoate. all-trans-Polyprenyl diphosphate + 4-Hydroxybenzoate <=> 4-Hydroxy-3-polyprenylbenzoate + Diphosphate (R05000, EC 2.5.1.39). Catalysed by 4-hydroxybenzoate polyprenyltransferase: COQ2 (101361071).
2) 4-Hydroxy-3-polyprenylbenzoate => 3,4-Dihydroxy-5-polyprenylbenzoate. 4-Hydroxy-3-polyprenylbenzoate + 2 Reduced [2Fe-2S] ferredoxin + Oxygen + 2 H+ <=> 3,4-Dihydroxy-5-polyprenylbenzoate + 2 Oxidized [2Fe-2S] ferredoxin + H2O (R08770, EC 1.14.15.45). Catalysed by 4-hydroxy-3-polyprenylbenzoate 5-hydroxylase / 2-methoxy-6-polyprenylphenol 4-hydroxylase: COQ6 (101350870).
3) 3,4-Dihydroxy-5-polyprenylbenzoate => 3-Methoxy-4-hydroxy-5-polyprenylbenzoate. 3,4-Dihydroxy-5-polyprenylbenzoate + S-Adenosyl-L-methionine <=> 3-Methoxy-4-hydroxy-5-polyprenylbenzoate + S-Adenosyl-L-homocysteine (R08771, EC 2.1.1.114). Catalysed by polyprenyldihydroxybenzoate methyltransferase / 3-demethylubiquinol 3-O-methyltransferase: COQ3 (101346207).
4) 3-Methoxy-4-hydroxy-5-polyprenylbenzoate => 2-Polyprenyl-6-methoxyphenol. 3-Methoxy-4-hydroxy-5-polyprenylbenzoate <=> 2-Polyprenyl-6-methoxyphenol + CO2 (R08772, EC 4.1.1.130). Catalysed by 4-hydroxy-3-methoxy-5-polyprenylbenzoate decarboxylase: COQ4 (101342998).
5) 2-Polyprenyl-6-methoxyphenol => 2-Methoxy-6-all-trans-polyprenyl-1,4-benzoquinol. 2-Polyprenyl-6-methoxyphenol + 2 Reduced [2Fe-2S] ferredoxin + Oxygen + 2 H+ <=> 2-Methoxy-6-all-trans-polyprenyl-1,4-benzoquinol + 2 Oxidized [2Fe-2S] ferredoxin + H2O (R13426, EC 1.14.15.46). Catalysed by 4-hydroxy-3-polyprenylbenzoate 5-hydroxylase / 2-methoxy-6-polyprenylphenol 4-hydroxylase: COQ6.
6) 2-Methoxy-6-all-trans-polyprenyl-1,4-benzoquinol => 5-Methoxy-2-methyl-3-(all-trans-polyprenyl)benzene-1,4-diol. S-Adenosyl-L-methionine + 2-Methoxy-6-all-trans-polyprenyl-1,4-benzoquinol <=> S-Adenosyl-L-homocysteine + 5-Methoxy-2-methyl-3-(all-trans-polyprenyl)benzene-1,4-diol (R09737, EC 2.1.1.201). Catalysed by 2-methoxy-6-polyprenyl-1,4-benzoquinol methylase: COQ5 (101357474).
7) 5-Methoxy-2-methyl-3-(all-trans-polyprenyl)benzene-1,4-diol <=> 2-Polyprenyl-3-methyl-6-methoxy-1,4-benzoquinone. Reaction R13456. No gene is listed for this step.
8) 2-Polyprenyl-3-methyl-6-methoxy-1,4-benzoquinone => 2-Polyprenyl-3-methyl-5-hydroxy-6-methoxy-1,4-benzoquinone. 2-Polyprenyl-3-methyl-6-methoxy-1,4-benzoquinone + NADH + Oxygen <=> 2-Polyprenyl-3-methyl-5-hydroxy-6-methoxy-1,4-benzoquinone + NAD+ + H2O (R13408, EC 1.14.13.253). Catalysed by 3-demethoxyubiquinone 3-hydroxylase (NADH): COQ7 (101345780).
9) 2-Polyprenyl-3-methyl-5-hydroxy-6-methoxy-1,4-benzoquinone <=> Ubiquinone. 2-Polyprenyl-3-methyl-5-hydroxy-6-methoxy-1,4-benzoquinone + S-Adenosyl-L-methionine <=> Ubiquinone + S-Adenosyl-L-homocysteine (R08781, EC 2.1.1.64). Catalysed by polyprenyldihydroxybenzoate methyltransferase / 3-demethylubiquinol 3-O-methyltransferase: COQ3.

Further reactions:
5-Methoxy-2-methyl-3-(all-trans-polyprenyl)benzene-1,4-diol => 3-Demethylubiquinol. 5-Methoxy-2-methyl-3-(all-trans-polyprenyl)benzene-1,4-diol + Reduced acceptor + Oxygen <=> 3-Demethylubiquinol + Acceptor + H2O (R12067, EC 1.14.99.60). Catalysed by 3-demethoxyubiquinol 3-hydroxylase: COQ7.
Phylloquinol => Vitamin K1 epoxide. Gla protein + Vitamin K1 epoxide + H2O <=> Gla protein precursor + Phylloquinol + CO2 + Oxygen (R05144, EC 4.1.1.90). Catalysed by vitamin K-dependent gamma-carboxylase: GGCX (101340769).
Phylloquinone => Phylloquinol. Phylloquinone + NADH + H+ <=> Phylloquinol + NAD+ (R03816, EC 1.6.5.2). Catalysed by NAD(P)H dehydrogenase (quinone): NQO1 (101354535).
Links 2-Polyprenyl-3-methyl-6-methoxy-1,4-benzoquinone and 2-Polyprenyl-3-methyl-5-hydroxy-6-methoxy-1,4-benzoquinone. 2-Polyprenyl-3-methyl-6-methoxy-1,4-benzoquinone + Reduced acceptor + Oxygen <=> 2-Polyprenyl-3-methyl-5-hydroxy-6-methoxy-1,4-benzoquinone + Acceptor + H2O (R08775, EC 1.14.13.-). Catalysed by 3-demethoxyubiquinol 3-hydroxylase: COQ7.
Menaquinol => 2,3-Epoxymenaquinone. 2,3-Epoxymenaquinone + Gla protein + H2O <=> Menaquinol + Gla protein precursor + CO2 + Oxygen (R09991, EC 4.1.1.90). Catalysed by vitamin K-dependent gamma-carboxylase: GGCX.
Menaquinone => Menaquinol. Menaquinone + H+ + NADH <=> Menaquinol + NAD+ (R02964, EC 1.6.5.2). Catalysed by NAD(P)H dehydrogenase (quinone): NQO1.
L-Tyrosine => 3-(4-Hydroxyphenyl)pyruvate. L-Tyrosine + 2-Oxoglutarate <=> 3-(4-Hydroxyphenyl)pyruvate + L-Glutamate (R00734, EC 2.6.1.5). Catalysed by tyrosine aminotransferase: TAT (101360712).
3-(4-Hydroxyphenyl)pyruvate => Homogentisate. 3-(4-Hydroxyphenyl)pyruvate + Oxygen <=> Homogentisate + CO2 (R02521, EC 1.13.11.27). Catalysed by 4-hydroxyphenylpyruvate dioxygenase: HPD (101349909).
2-Hexaprenyl-3-methyl-5-hydroxy-6-methoxy-1,4-benzoquinone => Ubiquinone. 2-Hexaprenyl-3-methyl-5-hydroxy-6-methoxy-1,4-benzoquinone + S-Adenosyl-L-methionine <=> Ubiquinone-6 + S-Adenosyl-L-homocysteine (R02175, EC 2.1.1.64). Catalysed by polyprenyldihydroxybenzoate methyltransferase / 3-demethylubiquinol 3-O-methyltransferase: COQ3.
S-Adenosyl-L-methionine + 3-Demethylubiquinone-9 <=> S-Adenosyl-L-homocysteine + Ubiquinone-9 (R07235, EC 2.1.1.64). Catalysed by polyprenyldihydroxybenzoate methyltransferase / 3-demethylubiquinol 3-O-methyltransferase: COQ3.
2-Polyprenyl-6-methoxyphenol + Oxygen <=> 2-Polyprenyl-6-methoxy-1,4-benzoquinone + H2O (R08773, EC 1.14.13.-). Catalysed by 4-hydroxy-3-polyprenylbenzoate 5-hydroxylase / 2-methoxy-6-polyprenylphenol 4-hydroxylase: COQ6.
2-Polyprenyl-6-methoxy-1,4-benzoquinone + S-Adenosyl-L-methionine <=> 2-Polyprenyl-3-methyl-6-methoxy-1,4-benzoquinone + S-Adenosyl-L-homocysteine (R08774). Catalysed by 2-methoxy-6-polyprenyl-1,4-benzoquinol methylase: COQ5.

This pathway is Ubiquinone and other terpenoid-quinone biosynthesis - Trichechus manatus latirostris (Florida manatee).
KEGG pathway tmu00130
Class: Metabolism > Metabolism of cofactors and vitamins

Ubiquinone (UQ), also called coenzyme Q, and plastoquinone (PQ) are electron carriers in oxidative phosphorylation and photosynthesis, respectively. The quinoid nucleus of ubiquinone is derived from the shikimate pathway; 4-hydroxybenzoate is directly formed from chorismate in bacteria, while it can be formed from either chorismate or tyrosine in yeast. The following biosynthesis of terpenoid moiety involves reactions of prenylation, decarboxylation, and three hydroxylations alternating with three methylations. The order of these reactions are somewhat different between bacteria and yeast. Phylloquinone (vitamin K1), menaquinone (vitamin K2), and tocopherol (vitamin E) are fat-soluble vitamins. Phylloquinone is a compound present in all photosynthetic plants serving as a cofactor for photosystem I-mediated electron transport. Menaquinone is an obligatory component of the electron-transfer pathway in bacteria.

Modules complete in this genome:
Ubiquinone biosynthesis, eukaryotes, 4-hydroxybenzoate + polyprenyl-PP => ubiquinone (M00128)
